Protoheme biosynthesis in Devosia soli

Class: Porphyrin-containing compound metabolism. Proteins placed by automatic annotation (unreviewed entries).

Sub-pathway: protoheme from protoporphyrin-IX
Step 1 of 1: protoporphyrin ferrochelatase (EC 4.98.1.1); coproporphyrin ferrochelatase (EC 4.99.1.9). Genes: hemH (GGR20_001481, A0A7W6NBL1)
  heme b + 2 H(+) = protoporphyrin IX + Fe(2+) [RHEA:22584]
  Fe-coproporphyrin III + 2 H(+) = coproporphyrin III + Fe(2+) [RHEA:49572]
